Organism: Alloiococcus otitis ATCC 51267. Proteins placed by automatic annotation (unreviewed entries).

Sub-pathway: protein N(6)-(lipoyl)lysine from octanoyl-[acyl-carrier-protein]
Step 2 of 2: lipoyl synthase (EC 2.8.1.8). Genes: lipA (HMPREF9698_00076, K9ECG5)
  [[Fe-S] cluster scaffold protein carrying a second [4Fe-4S](2+) cluster] + N(6)-octanoyl-L-lysyl-[protein] + 2 oxidized [2Fe-2S]-[ferredoxin] + 2 S-adenosyl-L-methionine + 4 H(+) = [[Fe-S] cluster scaffold protein] + N(6)-[(R)-dihydrolipoyl]-L-lysyl-[protein] + 4 Fe(3+) + 2 hydrogen sulfide + 2 5'-deoxyadenosine + 2 L-methionine + 2 reduced [2Fe-2S]-[ferredoxin] [RHEA:16585]

Pathway: protein lipoylation via endogenous pathway (protein modification) in Alloiococcus otitis ATCC 51267.
